DNA damage response > nucleotide excision repair (NER) > transcription-coupled nucleotide excision repair (TC-NER) > deubiquitinase (UBP12-13)
Coffea canephora, MapMan bin assignment (PLAZA 5.0)

Identifier: 14.6.2.3
Parent bin: DNA damage response > nucleotide excision repair (NER) > transcription-coupled nucleotide excision repair (TC-NER)

Genes assigned to this bin (2):
- Cc06_g07080
- Cc02_g09210
